Solute transport > carrier-mediated transport > DMT superfamily > NST-TPT group > nucleotide sugar transporter (UTR6)
Beta vulgaris, MapMan bin assignment (PLAZA 5.0)

Identifier: 24.2.1.1.6
Parent bin: Solute transport > carrier-mediated transport > DMT superfamily > NST-TPT group

Genes assigned to this bin (1):
- EL10Ac3g06301
